# beta-Lactam resistance - Paucilactobacillus nenjiangensis
KEGG pathway lnn01501
Organism: Paucilactobacillus nenjiangensis (Prokaryotes > Bacteria > Bacilli > Paucilactobacillus)
Projected from a reference pathway through KEGG orthologs, so not all of it need apply to this organism.
Class: Human Diseases > Drug resistance: antimicrobial

## Interactions and regulation (reference wiring, genes placed by orthology)
- Key: -> activation, -| inhibition, => induced expression, =| repressed expression, --- binding, -+- dissociation, ..> indirect effect, -/- lost interaction, ... state change.
- F0161_09595 [ampC] -| beta-Lactam antibiotics
- beta-Lactam antibiotics -| F0161_05670 [mrcA]; F0161_04955 [pbp2A]
- F0161_02975 [penP] -| beta-Lactam antibiotics

## Genes
- F0161_09595: serine hydrolase [K01467; EC 3.5.2.6]
- F0161_02975: serine hydrolase [K17836; EC 3.5.2.6]
- F0161_05670: PBP1A family penicillin-binding protein [K05366; EC 2.4.99.28, 3.4.16.4]
- F0161_04955: PBP1A family penicillin-binding protein [K12555; EC 2.4.99.28, 3.4.16.4]
